1-deoxy-D-xylulose 5-phosphate biosynthesis in Rhizobium lentis

Class: Metabolic intermediate biosynthesis. Proteins placed by automatic annotation (unreviewed entries).

Sub-pathway: 1-deoxy-D-xylulose 5-phosphate from D-glyceraldehyde 3-phosphate and pyruvate
Step 1 of 1: 1-deoxy-D-xylulose-5-phosphate synthase (EC 2.2.1.7). Genes: dxs (GGI59_004608, A0A7W9CWZ2)
  D-glyceraldehyde 3-phosphate + pyruvate + H(+) = 1-deoxy-D-xylulose 5-phosphate + CO2 [RHEA:12605]
